Organism: Eragrostis curvula
Source: MapMan bin assignment (PLAZA 5.0)

Genes assigned to this bin (1):
- EJB05_08183

MapMan bin: Amino acid metabolism > biosynthesis > shikimate family > tryptophan > anthranilate phosphoribosyltransferase
Identifier: 4.1.5.3.2
Parent bin: Amino acid metabolism > biosynthesis > shikimate family > tryptophan
